Siroheme biosynthesis in Tumebacillus avium

Class: Porphyrin-containing compound metabolism. Proteins placed by automatic annotation (unreviewed entries).

Sub-pathway: sirohydrochlorin from precorrin-2
Step 1 of 1: precorrin-2 dehydrogenase (EC 1.3.1.76). Genes: CBW65_21790 (A0A1Y0IVF2)
  precorrin-2 + NAD(+) = sirohydrochlorin + NADH + 2 H(+) [RHEA:15613]
